Organism: Mus musculus (translated from human by orthology)
Evidence: text mining, prediction, high-throughput screens or automatic expansion of pathway diagrams; not curated as such by hand

Text-mined or predicted regulation:
- Transcription factors without a cited paper, each regulates transcription of [this gene product]: Cebpa, Ctcf, Hnf4a, Stat1 [PAZAR, DoRothEA confidence D]

Target: Nyx
Identifier: P83503
Protein name: Nyctalopin